L-cysteine biosynthesis in Miscanthus lutarioriparius

Class: Amino-acid biosynthesis. Proteins placed by automatic annotation (unreviewed entries).

Sub-pathway: L-cysteine from L-serine
Step 1 of 2: serine O-acetyltransferase (EC 2.3.1.30). Genes: NCGR_LOCUS775 (A0A811M340), NCGR_LOCUS6154 (A0A811MND1), NCGR_LOCUS6140 (A0A811MT38), NCGR_LOCUS54751 (A0A811RNT1), NCGR_LOCUS57182 (A0A811RW23)
  L-serine + acetyl-CoA = O-acetyl-L-serine + CoA [RHEA:24560]

Not placed at a step:
Other members. Genes: NCGR_LOCUS284 (A0A811MB34), NCGR_LOCUS5644 (A0A811MLU6), NCGR_LOCUS24749 (A0A811PC26), NCGR_LOCUS54750 (A0A811RNM0)
